# Viral life cycle - HIV-1 - Flavivirga eckloniae
KEGG pathway fek03250
Organism: Flavivirga eckloniae (Prokaryotes > Bacteria > Bacteroidota > Flavivirga)
Projected from a reference pathway through KEGG orthologs, so not all of it need apply to this organism.
Class: Genetic Information Processing > Information processing in viruses

[Genes]
C1H87_05135: peptidylprolyl isomerase [K03767; EC 5.2.1.8]
C1H87_05240: peptidylprolyl isomerase [K03767; EC 5.2.1.8]
C1H87_06440: peptidylprolyl isomerase [K03767; EC 5.2.1.8]
